Protein processing in endoplasmic reticulum - Methanogenic archaeon ISO4-H5
KEGG pathway marc04141
Organism: Methanogenic archaeon ISO4-H5 (Prokaryotes > Archaea > Thermoplasmatota > unclassified Thermoplasmata)
Projected from a reference pathway through KEGG orthologs, so not all of it need apply to this organism.
Class: Genetic Information Processing > Folding, sorting and degradation

The endoplasmic reticulum (ER) is a subcellular organelle where proteins are folded with the help of lumenal chaperones. Newly synthesized peptides enter the ER via the sec61 pore and are glycosylated. Correctly folded proteins are packaged into transport vesicles that shuttle them to the Golgi complex. Misfolded proteins are retained within the ER lumen in complex with molecular chaperones. Proteins that are terminally misfolded bind to BiP and are directed toward degradation through the proteasome in a process called ER-associated degradation (ERAD). Accumulation of misfolded proteins in the ER causes ER stress and activates a signaling pathway called the unfolded protein response (UPR). In certain severe situations, however, the protective mechanisms activated by the UPR are not sufficient to restore normal ER function and cells die by apoptosis.

Genes:
  AR505_1799: protein translocase subunit Sss1 [K07342]
  AR505_0052: cell division control protein Cdc48 [K13525]
  AR505_1810: cell division control protein Cdc48 [K13525]
  AR505_0286: heat shock protein Hsp90 [K04079]
  AR505_1516: translation initiation factor aIF-2 alpha subunit [K03237]
